Coenzyme A biosynthesis in Algisphaera agarilytica

Class: Cofactor biosynthesis. Proteins placed by automatic annotation (unreviewed entries).

Sub-pathway: CoA from (R)-pantothenate
Step 1 of 5: pantothenate kinase (EC 2.7.1.33). Genes: coaX (HNQ40_000727, A0A7X0H448)
  (R)-pantothenate + ATP = (R)-4'-phosphopantothenate + ADP + H(+) [RHEA:16373]
Step 4 of 5: pantetheine-phosphate adenylyltransferase (EC 2.7.7.3). Genes: coaD (HNQ40_003023, A0A7X0H8G5)
  (R)-4'-phosphopantetheine + ATP + H(+) = 3'-dephospho-CoA + diphosphate [RHEA:19801]
Step 5 of 5: dephospho-CoA kinase (EC 2.7.1.24). Genes: coaE (HNQ40_003454, A0A7X0H9B3)
  3'-dephospho-CoA + ATP = ADP + CoA + H(+) [RHEA:18245]
